Pentose phosphate pathway in Rhabdobacter roseus

Class: Carbohydrate degradation. Proteins placed by automatic annotation (unreviewed entries).

Sub-pathway: D-glyceraldehyde 3-phosphate and beta-D-fructose 6-phosphate from D-ribose 5-phosphate and D-xylulose 5-phosphate (non-oxidative stage)
Step 2 of 3: transaldolase (EC 2.2.1.2). Genes: tal (HNQ92_000956, A0A840TIT0)
  D-sedoheptulose 7-phosphate + D-glyceraldehyde 3-phosphate = D-erythrose 4-phosphate + beta-D-fructose 6-phosphate [RHEA:17053]

Sub-pathway: D-ribulose 5-phosphate from D-glucose 6-phosphate (oxidative stage)
Step 1 of 3: glucose-6-phosphate dehydrogenase (NADP(+)) (EC 1.1.1.49); glucose-6-phosphate dehydrogenase [NAD(P)(+)] (EC 1.1.1.363). Genes: zwf (HNQ92_005074, A0A840TZ69)
  D-glucose 6-phosphate + NADP(+) = 6-phospho-D-glucono-1,5-lactone + NADPH + H(+) [RHEA:15841]
Step 2 of 3: 6-phosphogluconolactonase (EC 3.1.1.31). Genes: pgl (HNQ92_005073, A0A840TSI4)
  6-phospho-D-glucono-1,5-lactone + H2O = 6-phospho-D-gluconate + H(+) [RHEA:12556]
Step 3 of 3: phosphogluconate dehydrogenase (NADP(+)-dependent, decarboxylating) (EC 1.1.1.44). Genes: HNQ92_005075 (A0A840U044)
  6-phospho-D-gluconate + NADP(+) = D-ribulose 5-phosphate + CO2 + NADPH [RHEA:10116]
